NF-kappa B signaling pathway - Vulpes vulpes (red fox)
KEGG pathway vvp04064
Organism: Vulpes vulpes (red fox) (Eukaryotes > Animals > Mammals > Carnivora)
Genes are placed on KEGG's reference pathway by orthology. The organism may not use every step.
Class: Environmental Information Processing > Signal transduction

Nuclear factor-kappa B (NF-kappa B) is the generic name of a family of transcription factors that function as dimers and regulate genes involved in immunity, inflammation and cell survival. There are several pathways leading to NF-kappa B-activation. The canonical pathway is induced by tumour necrosis factor-alpha (TNF-alpha), interleukin-1 (IL-1) or byproducts of bacterial and viral infections. This pathway relies on IKK- mediated IkappaB-alpha phosphorylation on Ser32 and 36, leading to its degradation, which allows the p50/p65 NF-kappa B dimer to enter the nucleus and activate gene transcription. Atypical pathways are IKK-independent and rely on phosphorylation of IkappaB-alpha on Tyr42 or on Ser residues in IkappaB-alpha PEST domain. The non-canonical pathway is triggered by particular members of the TNFR superfamily, such as lymphotoxin-beta (LT-beta) or BAFF. It involves NIK and IKK-alpha-mediated p100 phosphorylation and processing to p52, resulting in nuclear translocation of p52/RelB heterodimers.

Interactions and regulation (reference wiring, genes placed by orthology):
* ZAP70 activates LAT by phosphorylation.
* LAT activates PLCG1.
* PRKCQ activates CARD10/CARD11/CARD14 by phosphorylation.
* IL1B activates IL1R1.
* IL1R1 activates the complex of IRAK1/IRAK4 + MYD88 + TRAF6.
* The complex of IRAK1/IRAK4 + MYD88 + TRAF6 activates the complex of TAB1/TAB2/TAB3 + MAP3K7.
* 112912798 [IGH] binds SYK.
* SYK activates BTK by phosphorylation.
* The complex of BTK + BLNK activates PLCG2/112911890 [PLCG2].
* PRKCB activates CARD10/CARD11/CARD14 by phosphorylation.
* TNF activates TNFRSF1A.
* TNFRSF1A activates the complex of TRAF2/TRAF5 + RIPK1 + TRADD.
* The complex of TRAF2/TRAF5 + RIPK1 + TRADD activates the complex of TAB1/TAB2/TAB3 + MAP3K7.
* EDA/112907633 [EDA] activates EDAR.
* EDAR binds EDARADD.
* EDARADD binds TRAF6.
* TRAF6 activates the complex of TAB1/TAB2/TAB3 + MAP3K7.
* The complex of TRAF3 + TRAF6 activates the complex of TAB1/TAB2/TAB3 + MAP3K7.
* BIRC3/BIRC2 ubiquitinates RIPK1.
* CYLD inhibits TRAF6.
* MAP3K7 activates IKBKB by phosphorylation.
* IKBKB phosphorylates NFKBIA.
* NFKBIA dissociates from the complex of NFKB1 + RELA.
* The complex of NFKB1 + RELA induces expression of BIRC3/BIRC2, XIAP, BCL2L1, BCL2, GADD45G/GADD45A/GADD45B, TRAF1/TRAF2, BCL2A1, NFKB2, CXCL8, IL1B, TNF, TNFAIP3, NFKBIA, PTGS2, 112918090 [CCL4] and VCAM1.
* NFKB1 induces expression of CFLAR.
* CD14 activates TLR4.
* TLR4 activates the complex of TIRAP + MYD88 and TICAM1.
* TICAM1 activates the complex of RIPK1 + TRAF6.
* The complex of RIPK1 + TRAF6 activates the complex of TAB1/TAB2/TAB3 + MAP3K7.
* The complex of TIRAP + MYD88 activates the complex of IRAK1/IRAK4 + TRAF6.
* The complex of IRAK1/IRAK4 + TRAF6 activates the complex of TAB1/TAB2/TAB3 + MAP3K7.
* TRIM25/112920660 [TRIM25] ubiquitinates RIGI.
* RIGI activates TRAF2/TRAF6.
* TRAF2/TRAF6 activates the complex of TAB1/TAB2/TAB3 + MAP3K7.
* PPP1R13L inhibits RELA.
* CD40LG activates CD40.
* CD40 binds TRAF6 and the complex of TRAF2 + TRAF3.
* The complex of TRAF2 + TRAF3 activates MAP3K14.
* MAP3K14 activates CHUK by phosphorylation.
* CHUK activates NFKB2 by phosphorylation.
* BIRC3/BIRC2 ubiquitinates TRAF3.
* CSNK2A1/CSNK2A2/CSNK2B phosphorylates NFKBIA.
* NFKBIA dissociates from the complex of NFKB1 + RELA.
* The complex of NFKB1 + RELA induces expression of BCL2L1 and BCL2A1.
* NFKBIA dissociates from the complex of NFKB1 + RELA.
* The complex of NFKB1 + RELA induces expression of PLAU and BCL2L1.
* TNFSF11 activates TNFRSF11A.
* TNFRSF11A binds the complex of TRAF6 + TRAF2.
* The complex of TRAF6 + TRAF2 activates MAP3K14 and the complex of TAB1/TAB2/TAB3 + MAP3K7.
* The complex of LTA + LTB activates LTBR.
* LTBR binds the complex of TRAF2 + TRAF5 and the complex of TRAF2 + TRAF3.
* The complex of TRAF2 + TRAF5 activates MAP3K14.
* MAP3K14 activates the complex of TAB1/TAB2/TAB3 + MAP3K7.
* The complex of TRAF2 + TRAF3 activates MAP3K14.
* TNFSF14 activates LTBR.
* TNFSF13B activates TNFRSF13C.
* TNFRSF13C binds the complex of TRAF2 + TRAF3.
* The complex of TRAF2 + TRAF3 activates MAP3K14 and BTK.
* BTK activates the complex of IKBKG + CHUK + IKBKB.
* The complex of TRAF3 + TRAF6 activates MAP3K14.
* The complex of RELB + NFKB2 induces expression of 112918104 [CCL13], CCL19, CCL21, TNFSF13B and ICAM1.

Genes:
* PLCG1 (112928123): 1-phosphatidylinositol 4,5-bisphosphate phosphodiesterase gamma-1 isoform X1 [K01116; EC 3.1.4.11]
* PLAU (112924613): urokinase-type plasminogen activator [K01348; EC 3.4.21.73]
* BCL2 (112919203): apoptosis regulator Bcl-2 [K02161]
* BCL2A1 (112923323): hematopoietic Bcl-2-related protein A1 [K02162]
* NFKB1 (112908352): nuclear factor NF-kappa-B p105 subunit isoform X1 [K02580]
* RIPK1 (112907423): receptor-interacting serine/threonine-protein kinase 1 [K02861; EC 2.7.11.1]
* CSNK2A1 (112909900): casein kinase II subunit alpha [K03097; EC 2.7.11.1]
* CSNK2A2 (112929663): casein kinase II subunit alpha' [K03097; EC 2.7.11.1]
* CSNK2B (112913601): casein kinase II subunit beta [K03115]
* TNF (112913803): tumor necrosis factor [K03156]
* LTB (112913591): lymphotoxin beta (TNF superfamily, member 3) [K03157]
* TNFRSF1A (112917515): tumor necrosis factor receptor superfamily member 1A [K03158]
* LTBR (112917362): lymphotoxin beta receptor TNFR superfamily member 3 [K03159]
* CD40 (112931927): tumor necrosis factor receptor superfamily member 5 isoform X1 [K03160]
* CD40LG (112911361): CD40 ligand [K03161]
* TRADD (112929410): tumor necrosis factor receptor type 1-associated DEATH domain protein isoform X1 [K03171]
* TRAF1 (112923107): TNF receptor-associated factor 1 [K03172]
* TRAF2 (112906881): TNF receptor-associated factor 2 [K03173; EC 2.3.2.27]
* TRAF3 (112930285): TNF receptor-associated factor 3 isoform X1 [K03174]
* TRAF6 (112930471): TNF receptor-associated factor 6 [K03175; EC 2.3.2.27]
* IL1R1 (112915144): interleukin-1 receptor type 1 isoform X1 [K04386]
* CD14 (112934129): monocyte differentiation antigen CD14 isoform X1 [K04391]
* GADD45G (112908633): growth arrest and DNA damage-inducible protein GADD45 gamma [K04402]
* GADD45A (112910526): growth arrest and DNA damage-inducible protein GADD45 alpha [K04402]
* GADD45B (112935608): growth arrest and DNA damage-inducible protein GADD45 beta [K04402]
* TAB1 (112933980): TGF-beta-activated kinase 1 and MAP3K7-binding protein 1 [K04403]
* TAB2 (112919509): TGF-beta-activated kinase 1 and MAP3K7-binding protein 2 [K04404]
* MAP3K7 (112923157): mitogen-activated protein kinase kinase kinase 7 isoform X1 [K04427; EC 2.7.11.25]
* MAP3K14 (112910639): mitogen-activated protein kinase kinase kinase 14 [K04466; EC 2.7.11.25]
* CHUK (112914804): inhibitor of nuclear factor kappa-B kinase subunit alpha isoform X1 [K04467; EC 2.7.11.10]
* NFKB2 (112915414): LOW QUALITY PROTEIN: nuclear factor NF-kappa-B p100 subunit [K04469]
* IL1B (112916797): interleukin-1 beta [K04519]
* BCL2L1 (112909902): bcl-2-like protein 1 [K04570]
* CFLAR (112922876): CASP8 and FADD-like apoptosis regulator [K04724]
* XIAP (112934433): E3 ubiquitin-protein ligase XIAP [K04725; EC 2.3.2.27]
* ATM (112925961): serine-protein kinase ATM [K04728; EC 2.7.11.1]
* MYD88 (112921656): myeloid differentiation primary response protein MyD88 [K04729]
* IRAK1 (112911496): interleukin-1 receptor-associated kinase 1 [K04730; EC 2.7.11.1]
* IRAK4 (112921061): interleukin-1 receptor-associated kinase 4 [K04733; EC 2.7.11.1]
* NFKBIA (112935347): NF-kappa-B inhibitor alpha [K04734]
* RELA (112924254): transcription factor p65 isoform X1 [K04735]
* TNFRSF11A (112919200): tumor necrosis factor receptor superfamily member 11A [K05147]
* TNFRSF13C (112934027): tumor necrosis factor receptor superfamily member 13C [K05151]
* EDAR (112929030): tumor necrosis factor receptor superfamily member EDAR [K05162]
* 112928149: lipopolysaccharide-binding protein-like [K05399]
* 112928266: lipopolysaccharide-binding protein-like [K05399]
* LY96 (112930310): lymphocyte antigen 96 [K05400]
* TIRAP (112920266): toll-interleukin 1 receptor (TIR) domain-containing adaptor protein [K05403]
* LTA (112913802): lymphotoxin-alpha [K05468]
* TNFSF11 (112928102): tumor necrosis factor ligand superfamily member 11 [K05473]
* TNFSF13B (112927471): tumor necrosis factor ligand superfamily member 13B [K05476]
* TNFSF14 (112911825): tumor necrosis factor ligand superfamily member 14 isoform X1 [K05477]
* EDA (112907632): ectodysplasin-A [K05480]
* 112907633: ectodysplasin-A [K05480]
* CCL19 (112927588): C-C motif chemokine 19 [K05512]
* TICAM1 (112935599): TIR domain-containing adapter molecule 1 [K05842]
* LYN (112929497): tyrosine-protein kinase Lyn isoform X1 [K05854; EC 2.7.10.2]
* SYK (112908642): tyrosine-protein kinase SYK isoform X1 [K05855; EC 2.7.10.2]
* LCK (112931744): tyrosine-protein kinase Lck [K05856; EC 2.7.10.2]
* 112911890: 1-phosphatidylinositol 4,5-bisphosphate phosphodiesterase gamma-2-like [K05859; EC 3.1.4.11]
* PLCG2 (112912331): 1-phosphatidylinositol 4,5-bisphosphate phosphodiesterase gamma-2 [K05859; EC 3.1.4.11]
* ICAM1 (112909640): intercellular adhesion molecule 1 isoform X1 [K06490]
* VCAM1 (112918474): vascular cell adhesion protein 1 [K06527]
* 112912798: Ig heavy chain Mem5-like [K06856]
* IKBKB (112916156): inhibitor of nuclear factor kappa-B kinase subunit beta isoform X1 [K07209; EC 2.7.11.10]
* IKBKG (112911512): NF-kappa-B essential modulator isoform X1 [K07210]
* ZAP70 (112915328): tyrosine-protein kinase ZAP-70 [K07360; EC 2.7.10.2]
* LAT (112929337): linker for activation of T-cells family member 1 [K07362]
* CARD11 (112929313): caspase recruitment domain-containing protein 11 [K07367]
* BCL10 (112924490): B-cell lymphoma/leukemia 10 [K07368]
* MALT1 (112919190): mucosa-associated lymphoid tissue lymphoma translocation protein 1 [K07369; EC 3.4.22.-]
* BTK (112925763): tyrosine-protein kinase BTK [K07370; EC 2.7.10.2]
* BLNK (112914283): B-cell linker protein isoform X1 [K07371]
* CYLD (112929607): ubiquitin carboxyl-terminal hydrolase CYLD isoform X1 [K08601; EC 3.4.19.12]
* RELB (112931324): transcription factor RelB [K09253]
* TRAF5 (112907150): TNF receptor-associated factor 5 isoform X1 [K09849]
* CXCL8 (112909246): interleukin-8 [K10030]
* PIDD1 (112924121): p53-induced death domain-containing protein 1 isoform X1 [K10130]
* TLR4 (112923099): toll-like receptor 4 isoform X1 [K10160]
* UBE2I (112908973): SUMO-conjugating enzyme UBC9 [K10577]
* TRIM25 (112917903): E3 ubiquitin/ISG15 ligase TRIM25 [K10652; EC 2.3.2.27]
* 112920660: E3 ubiquitin/ISG15 ligase TRIM25-like [K10652; EC 2.3.2.27]
* TNFAIP3 (112919472): tumor necrosis factor alpha-induced protein 3 isoform X1 [K11859; EC 3.4.19.12]
* PTGS2 (112921830): prostaglandin G/H synthase 2 [K11987; EC 1.14.99.1]
* RIGI (112927563): probable ATP-dependent RNA helicase DDX58 [K12646; EC 5.6.2.6]
* TAB3 (112919091): TAK1-binding protein 3 [K12793]
* 112918090: C-C motif chemokine 4 [K12964]
* BIRC3 (112925935): baculoviral IAP repeat-containing protein 3 [K16060]
* BIRC2 (112925936): baculoviral IAP repeat-containing protein 2 [K16060]
* CCL21 (112927609): C-C motif chemokine 21 [K16062]
* PIAS4 (112935494): E3 SUMO-protein ligase PIAS4 [K16065; EC 2.3.2.27]
* ERC1 (112917416): ELKS/RAB6-interacting/CAST family member 1 [K16072]
* 112918104: C-C motif chemokine 13 [K16595]
* PRKCQ (112933595): protein kinase C theta type [K18052; EC 2.7.11.13]
* PRKCB (112908300): protein kinase C beta type isoform X1 [K19662; EC 2.7.11.13]
* CARD10 (112929108): caspase recruitment domain-containing protein 10 [K20912]
* CARD14 (112920673): caspase recruitment domain-containing protein 14 [K20913]
* EDARADD (112927374): ectodysplasin-A receptor-associated adapter protein [K23324]
* PARP1 (112923556): poly [ADP-ribose] polymerase 1 isoform X1 [K24070; EC 2.4.2.30]
* PPP1R13L (112931204): relA-associated inhibitor isoform X1 [K27356]
